Siroheme biosynthesis in Galerina marginata CBS 339.88

Class: Porphyrin-containing compound metabolism. Proteins placed by automatic annotation (unreviewed entries).

Sub-pathway: sirohydrochlorin from precorrin-2
Step 1 of 1: precorrin-2 dehydrogenase (EC 1.3.1.76). Genes: GALMADRAFT_251243 (A0A067SRG5)
  precorrin-2 + NAD(+) = sirohydrochlorin + NADH + 2 H(+) [RHEA:15613]
